Organism: Flavivirga aquatica. Proteins placed by automatic annotation (unreviewed entries).

Other members. Genes: A8C32_18895 (A0A1E5T3Y8)

Pathway: UDP-alpha-D-xylose biosynthesis (nucleotide-sugar biosynthesis) in Flavivirga aquatica.
